Path2Models BMID000000141859: Glyoxylate and dicarboxylate metabolism
Organism: Malassezia globosa (strain ATCC MYA-4612 / CBS 7966)
15 reactions and 17 genes.
The model assigns no subsystems; reactions are grouped by the KEGG pathway of their KEGG reaction, so a group may be only a fragment of its pathway. Arrows are two-way because the pipeline did not curate directions.

1. isocitrate hydro-lyase (cis-aconitate-forming), EC 4.2.1.3
   H2O + cis-aconitate(3-) ⇌ isocitrate(3-)  (intracellular)
   Genes: MGL_4035

2. isocitrate glyoxylate-lyase (succinate-forming), EC 4.1.3.1
   isocitrate(3-) ⇌ succinate(2-) + glyoxylate  (intracellular)
   Genes: MGL_0642 or MGL_3419

3. L-Serine:glyoxylate aminotransferase, EC 2.6.1.45
   L-serine + glyoxylate ⇌ glycine + 3-hydroxypyruvate  (intracellular)
   Genes: MGL_0855 or MGL_3538

4. 5,10-Methylenetetrahydrofolate:glycine hydroxymethyltransferase, EC 2.1.2.1
   (6R)-5,10-methylenetetrahydrofolate + H2O + glycine ⇌ L-serine + (6S)-5,6,7,8-tetrahydrofolate  (intracellular)
   Genes: MGL_3538 or MGL_3658

5. glycine synthase, EC 1.4.4.2, 1.8.1.4, 2.1.2.10
   glycine + (6S)-5,6,7,8-tetrahydrofolate + NAD(+) ⇌ NADH(2-) + CO(2) + NH4(+) + (6R)-5,10-methylenetetrahydrofolate  (intracellular)
   Genes: MGL_1768 or MGL_3658

6. Formate:NAD+ oxidoreductase, EC 1.2.1.2
   formate + NAD(+) ⇌ NADH(2-) + CO(2)  (intracellular)
   Genes: MGL_4190

7. (S)-malate:NAD+ oxidoreductase, EC 1.1.1.299, 1.1.1.37, 1.1.1.38
   H(+) + NADH(2-) + oxaloacetate ⇌ NAD(+) + (S)-malate  (intracellular)
   Genes: MGL_2703 or MGL_3809

8. acetyl-CoA:glyoxylate C-acetyltransferase (thioester-hydrolysing, carboxymethyl-forming), EC 2.3.3.9, 4.1.3.2
   H2O + acetyl-CoA(4-) + glyoxylate ⇌ H(+) + CoA + (S)-malate  (intracellular)
   Genes: MGL_1342

9. L-Glutamate:ammonia ligase (ADP-forming), EC 6.3.1.2
   H(+) + L-glutamine zwitterion + ADP + phosphate ⇌ NH4(+) + ATP + L-glutamate  (intracellular)
   Genes: MGL_0450

10. Glycine:2-oxoglutarate aminotransferase, EC 2.6.1.4, 2.6.1.44
   2-oxoglutarate + glycine ⇌ glyoxylate + L-glutamate  (intracellular)
   Genes: MGL_0855 or MGL_4170

11. citrate hydro-lyase (cis-aconitate-forming), EC 4.2.1.3, 4.2.1.4
   H2O + cis-aconitate(3-) ⇌ citrate  (intracellular)
   Genes: MGL_4035

12. acetyl-CoA:oxaloacetate C-acetyltransferase (thioester-hydrolysing), EC 2.3.3.1, 2.3.3.3, 4.1.3.7
   H2O + acetyl-CoA(4-) + oxaloacetate ⇌ H(+) + CoA + citrate  (intracellular)
   Genes: MGL_0320

13. Acetyl-CoA:acetyl-CoA C-acetyltransferase, EC 2.3.1.16, 2.3.1.9
   CoA + acetoacetyl-CoA(4-) ⇌ 2 acetyl-CoA(4-)  (intracellular)
   Genes: MGL_0566

14. ATP:(R)-glycerate 3-phosphotransferase, EC 2.7.1.31
   H(+) + 3-phospho-D-glycerate + ADP ⇌ D-glycerate + ATP  (intracellular)
   Genes: MGL_1787

15. D-Ribulose 1,5-bisphosphate oxygenase, EC 4.1.1.-, 4.1.1.39
   2 H(+) + 3-phospho-D-glycerate + 2-phosphonatoglycolate(3-) ⇌ D-ribulose 1,5-bisphosphate(4-) + dioxygen  (intracellular)
   Genes: MGL_0835

Genes: MGL_4035, MGL_0320, MGL_2703, MGL_3809, MGL_0566, MGL_0450, MGL_1787, MGL_0855, MGL_3538, MGL_3658, MGL_4170, MGL_1342, MGL_0642, MGL_3419, MGL_4190, MGL_1768, MGL_0835